Glycosphingolipid biosynthesis - lacto and neolacto series - Selaginella moellendorffii
KEGG pathway smo00601
Organism: Selaginella moellendorffii (Eukaryotes > Plants > other Vascular plants > Ferns)
The steps and any description are KEGG's general ones. This genome's genes are matched to them by orthology.
Class: Metabolism > Glycan biosynthesis and metabolism

[Reactions]
* Paragloboside => IV4Gala-nLc4-Cer. UDP-D-galactose + Paragloboside <=> UDP + IV4Gala-nLc4-Cer (R11375, EC 2.4.1.228). Catalysed by lactosylceramide 4-alpha-galactosyltransferase: GT32A2 (SELMODRAFT_419460).

[Compounds on the reference map, across all species]
Lc3Cer; Lc4Cer; (Gal)3 (Glc)1 (GlcNAc)1 (Cer)1; Type IB glycolipid; BLeb glycolipid; Type IA glycolipid; ALeb glycolipid; IV2Fuc-Lc4Cer; IV2Fuc,III4Fuc-Lc4Cer; Fuc-Lc4Cer; 3'-isoLM1; Fuc-3'-isoLM1; Paragloboside; IV3Gala-nLc4-Cer; Type II B antigen; Type II A antigen; IV2Fuc-nLc4Cer; III3,IV2Fuc-nLc4Cer; Gal-TypeIIA glycolipid; Type IIIH glycolipid; Type IIIA glycolipid; III3Fuc-nLc4Cer; Sialyl-6-paragloboside; Sialyl-3-paragloboside; IV3NeuAc,III3Fuc-nLc4Cer; 3',8'-LD1; nLc5Cer; nLc6Cer; nLc7Cer; nLc8Cer; VI2Fuc-nLc6; (Gal)3 (GalNAc)1 (Glc)1 (GlcNAc)2 (LFuc)1 (Cer)1; (Gal)4 (GalNAc)1 (Glc)1 (GlcNAc)2 (LFuc)1 (Cer)1; (Gal)4 (GalNAc)1 (Glc)1 (GlcNAc)2 (LFuc)2 (Cer)1; Type IIIAb; III3Fuc-nLc6Cer; (Gal)3 (Glc)1 (GlcNAc)3 (Cer)1; iso-nLc8Cer; (Gal)4 (Glc)1 (GlcNAc)3 (LFuc)2 (Cer)1; (Gal)6 (Glc)1 (GlcNAc)3 (LFuc)2 (Cer)1; (Gal)3 (Glc)1 (GlcNAc)2 (LFuc)2 (Cer)1; Trifucosyl Lewis y; (Gal)4 (Glc)1 (GlcNAc)2 (LFuc)1 (Cer)1; (Gal)4 (Glc)1 (GlcNAc)3 (LFuc)1 (Cer)1; (Gal)4 (Glc)1 (GlcNAc)3 (LFuc)2 (Cer)1; (Gal)4 (Glc)1 (GlcNAc)3 (LFuc)3 (Cer)1; VI6NeuAc-nLc6Cer; VI3NeuAc-nLc6Cer; V3Fuc-nLc6Cer; V3Fuc,III3Fuc-nLc6Cer; (Gal)3 (Glc)1 (GlcNAc)2 (LFuc)1 (Neu5Ac)1 (Cer)1; Lactosylceramide; IV4Gala-nLc4-Cer; III3,IV2Fuca,IV3GalNAca-nLc4-Cer; IV4GalNAcb-SPG ganglioside; PX2; III3,IV2Fuca,IV3Gala-nLc4-Cer

[Related pathways]
* Sphingolipid metabolism
